A KEGG organism pathway
Organism: Phaeobacter inhibens DSM 17395 (Prokaryotes > Bacteria > Alphaproteobacteria > Phaeobacter)
The steps and any description are KEGG's general ones. This genome's genes are matched to them by orthology.

[Reaction sequence 1]
1. Oxaloacetate => Phosphoenolpyruvate. ATP + Oxaloacetate <=> ADP + Phosphoenolpyruvate + CO2 (R00341, EC 4.1.1.49). Catalysed by phosphoenolpyruvate carboxykinase (ATP): pckA (PGA1_c01140).
2. Phosphoenolpyruvate <=> 2-Phospho-D-glycerate. 2-Phospho-D-glycerate <=> Phosphoenolpyruvate + H2O (R00658, EC 4.2.1.11). Catalysed by enolase 1/2/3: eno (PGA1_c11420).
3. 2-Phospho-D-glycerate <=> 3-Phospho-D-glycerate (R01518, EC 5.4.2.12). Catalysed by 2,3-bisphosphoglycerate-independent phosphoglycerate mutase: gpmI (PGA1_c02770).
4. 3-Phospho-D-glycerate <=> 3-Phospho-D-glyceroyl phosphate. ATP + 3-Phospho-D-glycerate <=> ADP + 3-Phospho-D-glyceroyl phosphate (R01512, EC 2.7.2.3). Catalysed by phosphoglycerate kinase: pgk (PGA1_c17530).
5. 3-Phospho-D-glyceroyl phosphate <=> D-Glyceraldehyde 3-phosphate. D-Glyceraldehyde 3-phosphate + Orthophosphate + NAD+ <=> 3-Phospho-D-glyceroyl phosphate + NADH + H+ (R01061, EC 1.2.1.12). Catalysed by glyceraldehyde 3-phosphate dehydrogenase (phosphorylating): gapA (PGA1_c05510), gapB (PGA1_c17250), gap (PGA1_c27490).
6. D-Glyceraldehyde 3-phosphate <=> Glycerone phosphate (R01015, EC 5.3.1.1). Catalysed by triosephosphate isomerase (TIM): tpiA (PGA1_c20650).
7. Glycerone phosphate + D-Glyceraldehyde 3-phosphate <=> D-Fructose 1,6-bisphosphate. D-Fructose 1,6-bisphosphate <=> Glycerone phosphate + D-Glyceraldehyde 3-phosphate (R01068, EC 4.1.2.13). Catalysed by fructose-bisphosphate aldolase, class I: fda (PGA1_c23910); fructose-bisphosphate aldolase, class II: PGA1_c07220.
8. D-Fructose 1,6-bisphosphate => D-Fructose 6-phosphate. D-Fructose 1,6-bisphosphate + H2O <=> D-Fructose 6-phosphate + Orthophosphate (R00762, EC 3.1.3.11). Catalysed by fructose-1,6-bisphosphatase II / sedoheptulose-1,7-bisphosphatase: glpX (PGA1_c08640).

[Reaction sequence 2]
1. Pyruvate + Thiamin diphosphate => 2-(alpha-Hydroxyethyl)thiamine diphosphate. Pyruvate + Thiamin diphosphate <=> 2-(alpha-Hydroxyethyl)thiamine diphosphate + CO2 (R00014, EC 1.2.4.1). Catalysed by pyruvate dehydrogenase E1 component subunit alpha: pdhA (PGA1_c17550); pyruvate dehydrogenase E1 component subunit beta: pdhB (PGA1_c17560); pyruvate dehydrogenase E1 component: PGA1_c16590, PGA1_c19410.
2. 2-(alpha-Hydroxyethyl)thiamine diphosphate + Enzyme N6-(lipoyl)lysine <=> [Dihydrolipoyllysine-residue acetyltransferase] S-acetyldihydrolipoyllysine + Thiamin diphosphate (R03270, EC 1.2.4.1). Catalysed by pyruvate dehydrogenase E1 component subunit alpha: pdhA; pyruvate dehydrogenase E1 component subunit beta: pdhB; pyruvate dehydrogenase E1 component: PGA1_c16590, PGA1_c19410.
3. [Dihydrolipoyllysine-residue acetyltransferase] S-acetyldihydrolipoyllysine <=> Acetyl-CoA + Enzyme N6-(dihydrolipoyl)lysine. Acetyl-CoA + Enzyme N6-(dihydrolipoyl)lysine <=> CoA + [Dihydrolipoyllysine-residue acetyltransferase] S-acetyldihydrolipoyllysine (R02569, EC 2.3.1.12). Catalysed by pyruvate dehydrogenase E2 component (dihydrolipoyllysine-residue acetyltransferase): pdhC (PGA1_c17570).
- Alternative to steps 1-3: Pyruvate => Acetyl-CoA. Pyruvate + CoA + NAD+ <=> Acetyl-CoA + CO2 + NADH + H+ (R00209, EC 1.2.1.104). Catalysed by pyruvate dehydrogenase E1 component subunit alpha: pdhA; pyruvate dehydrogenase E1 component subunit beta: pdhB; pyruvate dehydrogenase E1 component: PGA1_c16590, PGA1_c19410; dihydrolipoyl dehydrogenase: lpdA (PGA1_78p00260), lpd2 (PGA1_c03550), lpdA2 (PGA1_c17390), lpdA3 (PGA1_c23190); pyruvate dehydrogenase E2 component (dihydrolipoyllysine-residue acetyltransferase): pdhC.
4. Enzyme N6-(dihydrolipoyl)lysine <=> Enzyme N6-(lipoyl)lysine. Enzyme N6-(dihydrolipoyl)lysine + NAD+ <=> Enzyme N6-(lipoyl)lysine + NADH + H+ (R07618, EC 1.8.1.4). Catalysed by dihydrolipoyl dehydrogenase: lpdA, lpd2, lpdA2, lpdA3.

[Reaction sequence 3 (genes listed for only part of it)]
1. alpha-D-Glucose => alpha-D-Glucose 6-phosphate. ATP + alpha-D-Glucose <=> ADP + alpha-D-Glucose 6-phosphate (R01786, EC 2.7.1.2). Catalysed by glucokinase: glk (PGA1_c05420).
2. alpha-D-Glucose 6-phosphate <=> D-Fructose 6-phosphate (R13199, EC 5.3.1.9). Catalysed by glucose-6-phosphate isomerase: pgi (PGA1_c27980).
3. D-Fructose 6-phosphate => D-Fructose 1,6-bisphosphate. Reaction R00756 or R05805. No gene is listed for this step.
4. D-Fructose 1,6-bisphosphate <=> Glycerone phosphate + D-Glyceraldehyde 3-phosphate. Reaction R01068 (fda, PGA1_c07220), as in step 7 of reaction sequence 1.
5. Glycerone phosphate <=> D-Glyceraldehyde 3-phosphate. Reaction R01015 (tpiA), as in step 6 of reaction sequence 1.
6. D-Glyceraldehyde 3-phosphate <=> 3-Phospho-D-glyceroyl phosphate. Reaction R01061 (gapA, gapB, gap), as in step 5 of reaction sequence 1.
7. 3-Phospho-D-glyceroyl phosphate <=> 3-Phospho-D-glycerate. Reaction R01512 (pgk), as in step 4 of reaction sequence 1.
8. 3-Phospho-D-glycerate <=> 2-Phospho-D-glycerate. Reaction R01518 (gpmI), as in step 3 of reaction sequence 1.
9. 2-Phospho-D-glycerate <=> Phosphoenolpyruvate. Reaction R00658 (eno), as in step 2 of reaction sequence 1.
10. Phosphoenolpyruvate => Pyruvate. ATP + Pyruvate <=> ADP + Phosphoenolpyruvate (R00200, EC 2.7.1.40). Catalysed by pyruvate kinase: pykA (PGA1_c06970).

[Further reactions]
- alpha-D-Glucose <=> beta-D-Glucose (R01602, EC 5.1.3.3). Catalysed by aldose 1-epimerase: PGA1_262p00390.
- beta-D-Glucose => beta-D-Glucose 6-phosphate. ATP + beta-D-Glucose <=> ADP + beta-D-Glucose 6-phosphate (R01600, EC 2.7.1.2). Catalysed by glucokinase: glk.
- alpha-D-Glucose 6-phosphate <=> beta-D-Glucose 6-phosphate (R02739, EC 5.3.1.9). Catalysed by glucose-6-phosphate isomerase: pgi.
- alpha-D-Glucose 6-phosphate <=> beta-D-Fructose 6-phosphate (R02740, EC 5.3.1.9). Catalysed by glucose-6-phosphate isomerase: pgi.
- Pyruvate <=> Phosphoenolpyruvate. ATP + Pyruvate + Orthophosphate <=> AMP + Phosphoenolpyruvate + Diphosphate (R00206, EC 2.7.9.1). Catalysed by pyruvate, orthophosphate dikinase: ppdK (PGA1_c06510).
- Acetate => Acetyl-CoA. ATP + Acetate + CoA <=> AMP + Diphosphate + Acetyl-CoA (R00235, EC 6.2.1.1). Catalysed by acetyl-CoA synthetase: acsA (PGA1_c10300), acs (PGA1_c12950).
- Acetaldehyde <=> Acetate. Acetaldehyde + NAD+ + H2O <=> Acetate + NADH + H+ (R00710, EC 1.2.1.3). Catalysed by aldehyde dehydrogenase (NAD+): betB (PGA1_262p00230), PGA1_262p01380, PGA1_78p00120, PGA1_c32120, PGA1_c32800, PGA1_c33040.
- Ethanol <=> Acetaldehyde. Ethanol + NAD+ <=> Acetaldehyde + NADH + H+ (R00754, EC 1.1.1.1). Catalysed by S-(hydroxymethyl)glutathione dehydrogenase / alcohol dehydrogenase: frmA (PGA1_c02510).
- D-Glucose 1-phosphate <=> alpha-D-Glucose 6-phosphate (R00959, EC 5.4.2.2). Catalysed by phosphomannomutase / phosphoglucomutase: algC (PGA1_c24340).

This pathway is Glycolysis / Gluconeogenesis - Phaeobacter inhibens DSM 17395.
KEGG pathway pga00010
Class: Metabolism > Carbohydrate metabolism

[Modules complete in this genome]
- Glycolysis, core module involving three-carbon compounds (M00002)
- Gluconeogenesis, oxaloacetate => fructose-6P (M00003)
- Pyruvate oxidation, pyruvate => acetyl-CoA (M00307)
